Organism: Desulfofundulus australicus DSM 11792. Proteins placed by automatic annotation (unreviewed entries).

Sub-pathway: L-valine from pyruvate
Step 1 of 4: acetolactate synthase (EC 2.2.1.6). Genes: SAMN02745218_01036 (A0A1M4XC60), SAMN02745218_01038 (A0A1M4XCE5), SAMN02745218_01039 (A0A1M4XCG3), SAMN02745218_02273 (A0A1M5BPK4)
  2 pyruvate + H(+) = (2S)-2-acetolactate + CO2 [RHEA:25249]
Step 2 of 4: ketol-acid reductoisomerase (NADP(+)) (EC 1.1.1.86); ketol-acid reductoisomerase [NAD(P)(+)] (EC 1.1.1.383). Genes: ilvC (SAMN02745218_01037, A0A1M4XCT4)
  (2R)-2,3-dihydroxy-3-methylbutanoate + NADP(+) = (2S)-2-acetolactate + NADPH + H(+) [RHEA:22068]
  (2R,3R)-2,3-dihydroxy-3-methylpentanoate + NADP(+) = (S)-2-ethyl-2-hydroxy-3-oxobutanoate + NADPH + H(+) [RHEA:13493]
Step 3 of 4: dihydroxy-acid dehydratase (EC 4.2.1.9). Genes: ilvD (SAMN02745218_01040, A0A1M4XCH4)
  (2R,3R)-2,3-dihydroxy-3-methylpentanoate = (S)-3-methyl-2-oxopentanoate + H2O [RHEA:27694]
  (2R)-2,3-dihydroxy-3-methylbutanoate = 3-methyl-2-oxobutanoate + H2O [RHEA:24809]
Step 4 of 4: branched-chain-amino-acid transaminase (EC 2.6.1.42). Genes: ilvE (SAMN02745218_01041, A0A1M4XCN5)
  L-valine + 2-oxoglutarate = 3-methyl-2-oxobutanoate + L-glutamate [RHEA:24813]
  L-leucine + 2-oxoglutarate = 4-methyl-2-oxopentanoate + L-glutamate [RHEA:18321]
  L-isoleucine + 2-oxoglutarate = (S)-3-methyl-2-oxopentanoate + L-glutamate [RHEA:24801]

Pathway: L-valine biosynthesis (amino-acid biosynthesis) in Desulfofundulus australicus DSM 11792.
